MapMan bin: RNA processing > RNA splicing > spliceosome-associated non-snRNP MOS4-associated complex (MAC) > associated components > SYF1/MAC9 component
Species: Ostreococcus lucimarinus
Database: MapMan bin assignment (Mercator4 X4, Ensembl Plants 39)
Identifier: 16.4.5.2.5
Parent bin: RNA processing > RNA splicing > spliceosome-associated non-snRNP MOS4-associated complex (MAC) > associated components

Genes assigned to this bin (1):
- OSTLU_42299 (hypothetical protein)
